Membrane Lipid Metabolism in Bordetella pertussis Tohama I
Subsystem of EMBL GEMs Bordetella pertussis Tohama I, a genome-scale metabolic model of Bordetella pertussis Tohama I. It holds 54 reactions and 31 genes.
The model file names no subsystems; reactions are grouped by the subsystem or pathway that their identifiers have in BiGG, VMH, KEGG or MetaCyc, so a group may be only a fragment of its pathway.

- Butanoyl-CoA + FAD ⇌ Crotonoyl-CoA + FADH2 in the cytosol. Acyl-CoA dehydrogenase (butanoyl-CoA) (EC 1.3.99.3), encoded by NP_879489.1 or NP_879490.1 or NP_879764.1 or NP_880187.1 or NP_881848.1.
- (S)-3-Hydroxybutanoyl-CoA ⇌ Crotonoyl-CoA + H2O in the cytosol. 3-hydroxyacyl-CoA dehydratase (3-hydroxybutanoyl-CoA) (EC 4.2.1.55), encoded by NP_879281.1 or NP_879383.1 or NP_879467.1 or NP_879473.1 or NP_879499.1 or NP_879506.1 or NP_881821.1.
- FAD + Hexanoyl-CoA (n-C6:0CoA) ⇌ FADH2 + Trans-Hex-2-enoyl-CoA in the cytosol. Acyl-CoA dehydrogenase (hexanoyl-CoA) (EC 1.3.99.3), encoded by NP_879489.1 or NP_879490.1 or NP_879764.1 or NP_880187.1 or NP_881848.1.
- (S)-3-Hydroxyhexanoyl-CoA ⇌ H2O + Trans-Hex-2-enoyl-CoA in the cytosol. 3-hydroxyacyl-CoA dehydratase (3-hydroxyhexanoyl-CoA) (EC 4.2.1.74), encoded by NP_879281.1 or NP_879467.1 or NP_879473.1 or NP_879499.1 or NP_881821.1.
- FAD + Octanoyl-CoA (n-C8:0CoA) ⇌ FADH2 + Trans-Oct-2-enoyl-CoA in the cytosol. Acyl-CoA dehydrogenase (octanoyl-CoA) (EC 1.3.99.3), encoded by NP_879489.1 or NP_879490.1 or NP_879764.1 or NP_881848.1.
- (S)-3-Hydroxyoctanoyl-CoA ⇌ H2O + Trans-Oct-2-enoyl-CoA in the cytosol. 3-hydroxyacyl-CoA dehydratase (3-hydroxyoctanoyl-CoA) (EC 4.2.1.74), encoded by NP_879281.1 or NP_879467.1 or NP_879473.1 or NP_879499.1 or NP_881821.1.
- Dodecanoyl-CoA (n-C12:0CoA) + FAD → Trans-Dodec-2-enoyl-CoA + FADH2 in the cytosol. Acyl-CoA dehydrogenase (dodecanoyl-CoA) (EC 1.3.99.3), encoded by NP_879489.1 or NP_879490.1 or NP_879764.1 or NP_881848.1.
- (S)-3-Hydroxydodecanoyl-CoA ⇌ Trans-Dodec-2-enoyl-CoA + H2O in the cytosol. 3-hydroxyacyl-CoA dehydratase (3-hydroxydodecanoyl-CoA) (EC 4.2.1.74), encoded by NP_879281.1 or NP_879467.1 or NP_879473.1 or NP_879499.1 or NP_881821.1.
- FAD + Tetradecanoyl-CoA (n-C14:0CoA) ⇌ FADH2 + Trans-Tetradec-2-enoyl-CoA in the cytosol. Acyl-CoA dehydrogenase (tetradecanoyl-CoA) (EC 1.3.99.3), encoded by NP_879489.1 or NP_879490.1 or NP_879764.1 or NP_881848.1.
- Tetradecenoyl-CoA (n-C14:1CoA) ⇌ Trans-Tetradec-2-enoyl-CoA in the cytosol. 3-cis-2-trans-enoyl-CoA isomerase (EC 5.3.3.8), encoded by NP_879281.1 or NP_879467.1 or NP_879473.1 or NP_879499.1 or NP_879819.1.
- (S)-3-Hydroxytetradecanoyl-CoA ⇌ H2O + Trans-Tetradec-2-enoyl-CoA in the cytosol. 3-hydroxyacyl-CoA dehydratase (3-hydroxytetradecanoyl-CoA) (EC 4.2.1.74), encoded by NP_879281.1 or NP_879467.1 or NP_879473.1 or NP_879499.1 or NP_881821.1.
- FAD + Stearoyl-CoA (n-C18:0CoA) ⇌ FADH2 + Trans-Octadec-2-enoyl-CoA in the cytosol. Acyl-CoA dehydrogenase (octadecanoyl-CoA), encoded by NP_879489.1 or NP_879490.1 or NP_879764.1 or NP_881848.1.
- Octadecenoyl-CoA (n-C18:1CoA) ⇌ Trans-Octadec-2-enoyl-CoA in the cytosol. 3-cis-2-trans-enoyl-CoA isomerase (EC 5.3.3.8), encoded by NP_879281.1 or NP_879467.1 or NP_879473.1 or NP_879499.1 or NP_879819.1.
- (S)-3-Hydroxyoctadecanoyl-CoA ⇌ H2O + Trans-Octadec-2-enoyl-CoA in the cytosol. 3-hydroxyacyl-CoA dehydratase (3-hydroxyoctadecanoyl-CoA) (EC 4.2.1.134), encoded by NP_879281.1 or NP_879467.1 or NP_879473.1 or NP_879499.1.
- Hexadecenoyl-CoA (n-C16:1CoA) ⇌ Trans-Hexadec-2-enoyl-CoA in the cytosol. 3-cis-2-trans-enoyl-CoA isomerase (EC 5.3.3.8), encoded by NP_879281.1 or NP_879467.1 or NP_879473.1 or NP_879499.1 or NP_879819.1.
- FAD + Palmitoyl-CoA (n-C16:0CoA) ⇌ FADH2 + Trans-Hexadec-2-enoyl-CoA in the cytosol. Acyl-CoA dehydrogenase (hexadecanoyl-CoA) (EC 1.3.99.3), encoded by NP_879489.1 or NP_879490.1 or NP_879764.1 or NP_881848.1.
- (S)-3-Hydroxyhexadecanoyl-CoA ⇌ H2O + Trans-Hexadec-2-enoyl-CoA in the cytosol. 3-hydroxyacyl-CoA dehydratase (3-hydroxyhexadecanoyl-CoA) (EC 4.2.1.74), encoded by NP_879281.1 or NP_879467.1 or NP_879473.1 or NP_879499.1 or NP_881821.1.
- 2 Acetyl-CoA ⇌ Acetoacetyl-CoA + CoA in the cytosol. Acetyl-CoA C-acetyltransferase (EC 2.3.1.9), encoded by NP_879474.1 or NP_879505.1 or NP_880725.1 or NP_881363.1.
- Acetoacetyl-CoA + H+ + NADH ⇌ (S)-3-Hydroxybutanoyl-CoA + NAD+ in the cytosol. 3-hydroxyacyl-CoA dehydrogenase (acetoacetyl-CoA) (EC 1.1.1.35), encoded by NP_879105.1.
- (S)-3-Hydroxybutanoyl-CoA + NAD+ → Acetoacetyl-CoA + H+ + NADH in the cytosol. 3-hydroxyacyl-CoA dehydrogenase (acetoacetyl-CoA) (EC 1.1.1.35), encoded by NP_879506.1 or NP_879819.1 or NP_881374.1.
- Acetoacetyl-CoA + CoA → 2 Acetyl-CoA in the cytosol. 3-ketoacyl-CoA thiolase (EC 2.3.1.9), encoded by NP_879305.1.
- Acetyl-CoA + Butanoyl-CoA ⇌ 3-Oxohexanoyl-CoA + CoA in the cytosol. Acetyl-CoA C-acyltransferase (butanoyl-CoA) (r) (EC 2.3.1.9), encoded by NP_880725.1.
- 3-Oxohexanoyl-CoA + H+ + NADH ⇌ (S)-3-Hydroxyhexanoyl-CoA + NAD+ in the cytosol. 3-hydroxyacyl-CoA dehydrogenase (3-oxohexanoyl-CoA) (EC 1.1.1.35), encoded by NP_879105.1.
- (S)-3-Hydroxyhexanoyl-CoA + NAD+ → 3-Oxohexanoyl-CoA + H+ + NADH in the cytosol. 3-hydroxyacyl-CoA dehydrogenase (3-oxohexanoyl-CoA) (EC 1.1.1.35), encoded by NP_879819.1 or NP_881374.1.
- Acetyl-CoA + Hexanoyl-CoA (n-C6:0CoA) ⇌ 3-Oxooctanoyl-CoA + CoA in the cytosol. Acetyl-CoA C-acyltransferase (hexanoyl-CoA) (r) (EC 2.3.1.9), encoded by NP_880725.1.
- 3-Oxooctanoyl-CoA + H+ + NADH ⇌ (S)-3-Hydroxyoctanoyl-CoA + NAD+ in the cytosol. 3-hydroxyacyl-CoA dehydrogenase (3-oxooctanoyl-CoA) (EC 1.1.1.35), encoded by NP_879105.1.
- (S)-3-Hydroxyoctanoyl-CoA + NAD+ → 3-Oxooctanoyl-CoA + H+ + NADH in the cytosol. 3-hydroxyacyl-CoA dehydrogenase (3-oxooctanoyl-CoA) (EC 1.1.1.35), encoded by NP_879819.1 or NP_881374.1.
- Acetyl-CoA + Octanoyl-CoA (n-C8:0CoA) ⇌ 3-Oxodecanoyl-CoA + CoA in the cytosol. Acetyl-CoA C-acyltransferase (octanoyl-CoA) (r) (EC 2.3.1.9), encoded by NP_880725.1.
- 3-Oxodecanoyl-CoA + H+ + NADH ⇌ (S)-3-Hydroxydecanoyl-CoA + NAD+ in the cytosol. 3-hydroxyacyl-CoA dehydrogenase (3-oxodecanoyl-CoA) (EC 1.1.1.35), encoded by NP_879105.1.
- (S)-3-Hydroxydecanoyl-CoA ⇌ Trans-Dec-2-enoyl-CoA + H2O in the cytosol. 3-hydroxyacyl-CoA dehydratase (3-hydroxydecanoyl-CoA) (EC 4.2.1.74), encoded by NP_879281.1 or NP_879467.1 or NP_879473.1 or NP_879499.1 or NP_881821.1.
- Decanoyl-CoA (n-C10:0CoA) + FAD ⇌ Trans-Dec-2-enoyl-CoA + FADH2 in the cytosol. Acyl-CoA dehydrogenase (decanoyl-CoA) (EC 1.3.99.3), encoded by NP_879489.1 or NP_879490.1 or NP_879764.1 or NP_881848.1.
- (S)-3-Hydroxydecanoyl-CoA + NAD+ → 3-Oxodecanoyl-CoA + H+ + NADH in the cytosol. 3-hydroxyacyl-CoA dehydrogenase (3-oxodecanoyl-CoA) (EC 1.1.1.35), encoded by NP_879819.1 or NP_881374.1.
- Acetyl-CoA + Dodecanoyl-CoA (n-C12:0CoA) ⇌ 3-Oxotetradecanoyl-CoA + CoA in the cytosol. Acetyl-CoA C-acyltransferase (dodecanoyl-CoA) (r) (EC 2.3.1.9), encoded by NP_880725.1.
- 3-Oxotetradecanoyl-CoA + H+ + NADH ⇌ (S)-3-Hydroxytetradecanoyl-CoA + NAD+ in the cytosol. 3-hydroxyacyl-CoA dehydrogenase (3-oxotetradecanoyl-CoA) (EC 1.1.1.35), encoded by NP_879105.1.
- (S)-3-Hydroxytetradecanoyl-CoA + NAD+ → 3-Oxotetradecanoyl-CoA + H+ + NADH in the cytosol. 3-hydroxyacyl-CoA dehydrogenase (3-oxotetradecanoyl-CoA) (EC 1.1.1.35), encoded by NP_879819.1 or NP_881374.1.
- Acetyl-CoA + Tetradecanoyl-CoA (n-C14:0CoA) ⇌ 3-Oxohexadecanoyl-CoA + CoA in the cytosol. Acetyl-CoA C-acyltransferase (tetradecanoyl-CoA) (r) (EC 2.3.1.9), encoded by NP_880725.1.
- 3-Oxohexadecanoyl-CoA + H+ + NADH ⇌ (S)-3-Hydroxyhexadecanoyl-CoA + NAD+ in the cytosol. 3-hydroxyacyl-CoA dehydrogenase (3-oxohexadecanoyl-CoA) (EC 1.1.1.35), encoded by NP_879105.1.
- (S)-3-Hydroxyhexadecanoyl-CoA + NAD+ → 3-Oxohexadecanoyl-CoA + H+ + NADH in the cytosol. 3-hydroxyacyl-CoA dehydrogenase (3-oxohexadecanoyl-CoA) (EC 1.1.1.35), encoded by NP_879819.1 or NP_881374.1.
- 3-Oxooctadecanoyl-CoA + CoA ⇌ Acetyl-CoA + Palmitoyl-CoA (n-C16:0CoA) in the cytosol. Acetyl-CoA acyltransferase (hexadecanoyl-CoA), (r), encoded by NP_880725.1.
- Acetyl-CoA + ATP + Bicarbonate → ADP + H+ + Malonyl-CoA + Phosphate in the cytosol. Acetyl-CoA carboxylase (EC 6.4.1.2), encoded by NP_880596.1 and NP_881571.1 and NP_881572.1 and NP_882104.1.
- Acyl carrier protein + Malonyl-CoA ⇌ CoA + Malonyl-[acyl-carrier protein] in the cytosol. Malonyl-CoA-ACP transacylase (EC 2.3.1.86), encoded by NP_881070.1 or (NP_881068.1 and NP_881070.1).
- Acetoacetyl-ACP + 14 H+ + 4 Malonyl-[acyl-carrier protein] + 10 NADPH → 4 Acyl carrier protein + 4 CO2 + Dodecanoyl-ACP (n-C12:0ACP) + 5 H2O + 10 NADP+ in the cytosol. Fatty acid biosynthesis (n-C12:0), encoded by NP_880172.1 and NP_881067.1 and NP_881069.1 and NP_881766.1.
- Acyl carrier protein + Acetyl-CoA ⇌ Acetyl-ACP + CoA in the cytosol. Acetyl-CoA ACP transacylase (EC 2.3.1.86), encoded by NP_881067.1 or NP_881071.1 or (NP_881068.1 and NP_881071.1).
- Acetyl-ACP + H+ + Malonyl-[acyl-carrier protein] → Acyl carrier protein + Acetoacetyl-ACP + CO2 in the cytosol. Beta-ketoacyl-ACP synthase (EC 2.3.1.86), encoded by NP_881067.1 or NP_881071.1.
- Acetoacetyl-ACP + 17 H+ + 5 Malonyl-[acyl-carrier protein] + 12 NADPH → 5 Acyl carrier protein + 5 CO2 + 6 H2O + Myristoyl-ACP (n-C14:0ACP) + 12 NADP+ in the cytosol. Fatty acid biosynthesis (n-C14:0), encoded by NP_880172.1 and NP_881067.1 and NP_881069.1 and NP_881766.1.
- Acetoacetyl-ACP + 20 H+ + 6 Malonyl-[acyl-carrier protein] + 14 NADPH → 6 Acyl carrier protein + 6 CO2 + 7 H2O + 14 NADP+ + Palmitoyl-ACP (n-C16:0ACP) in the cytosol. Fatty acid biosynthesis (n-C16:0), encoded by NP_880172.1 and NP_881067.1 and NP_881069.1 and NP_881766.1.
- Dodecanoyl-ACP (n-C12:0ACP) + 2 H+ + Malonyl-[acyl-carrier protein] + NADPH → (R)-3-Hydroxytetradecanoyl-[acyl-carrier protein] + Acyl carrier protein + CO2 + NADP+ in the cytosol. 3-hydroxy-myristoyl-ACP synthesis, encoded by NP_881067.1 and NP_881069.1.
- Acetyl-CoA + H+ + Malonyl-[acyl-carrier protein] → Acetoacetyl-ACP + CO2 + CoA in the cytosol. Beta-ketoacyl-ACP synthase (2) (EC 2.3.1.180), encoded by NP_881067.1 or NP_881071.1.
- H+ + Malonyl-[acyl-carrier protein] → Acetyl-ACP + CO2 in the cytosol. Malonyl-ACP decarboxylase (EC 4.1.1.87), encoded by NP_881067.1 or NP_881071.1.
- 3-Oxododecanoyl-CoA + CoA → Acetyl-CoA + Decanoyl-CoA (n-C10:0CoA) in the cytosol. Acetyl-CoA C-acyltransferase (decanoyl-CoA) (r) (EC 2.3.1.9), encoded by NP_880725.1.
- 3-Oxododecanoyl-CoA + H+ + NADH ⇌ (S)-3-Hydroxydodecanoyl-CoA + NAD+ in the cytosol. 3-hydroxyacyl-CoA dehydrogenase (3-oxododecanoyl-CoA) (EC 1.1.1.35), encoded by NP_879105.1.
- (S)-3-Hydroxydodecanoyl-CoA + NAD+ → 3-Oxododecanoyl-CoA + H+ + NADH in the cytosol. 3-hydroxyacyl-CoA dehydrogenase (3-oxododecanoyl-CoA) (EC 1.1.1.35), encoded by NP_879819.1 or NP_881374.1.
- 3-Oxooctadecanoyl-CoA + H+ + NADH ⇌ (S)-3-Hydroxyoctadecanoyl-CoA + NAD+ in the cytosol. 3-hydroxyacyl-CoA dehydrogenase (3-oxooctadecanoyl-CoA), peroxisomal (EC 1.1.1.35), encoded by NP_879105.1.
- (S)-3-Hydroxyoctadecanoyl-CoA + NAD+ → 3-Oxooctadecanoyl-CoA + H+ + NADH in the cytosol. 3-hydroxyacyl-CoA dehydrogenase (3-oxooctadecanoyl-CoA) (EC 1.1.1.35), encoded by NP_879819.1.